Pathway: Sphingolipid metabolism - Falsihalocynthiibacter arcticus
KEGG pathway hat00600
Organism: Falsihalocynthiibacter arcticus (Prokaryotes > Bacteria > Alphaproteobacteria > Falsihalocynthiibacter)
Projected from a reference pathway through KEGG orthologs, so not all of it need apply to this organism.
Only part of this genome's gene assignments is listed here.
Class: Metabolism > Lipid metabolism

## Reactions
* Digalactosylceramide => Galactosylceramide. Digalactosylceramide + H2O <=> Galactosylceramide + D-Galactose (R04019, EC 3.2.1.22). Catalysed by alpha-galactosidase: RC74_03100.
* Lactosylceramide => Glucosylceramide. Lactosylceramide + H2O <=> Glucosylceramide + D-Galactose (R03355, EC 3.2.1.23). Catalysed by beta-galactosidase: RC74_16185.
* alpha-D-Galactosyl-(1->4)-beta-D-galactosyl-(1->4)-beta-D-glucosyl-(1<->1)-ceramide => Lactosylceramide. alpha-D-Galactosyl-(1->4)-beta-D-galactosyl-(1->4)-beta-D-glucosyl-(1<->1)-ceramide + H2O <=> D-Galactose + Lactosylceramide (R03618, EC 3.2.1.22). Catalysed by alpha-galactosidase: RC74_03100.
